Tetrahydrofolylpolyglutamate biosynthesis in Ophiocordyceps camponoti-floridani

Class: Cofactor biosynthesis. Proteins placed by automatic annotation (unreviewed entries).

Member: tetrahydrofolate synthase (EC 6.3.2.17). Genes: GQ602_002322 (A0A8H4QA49), GQ602_002321 (A0A8H4QA88)
  (6S)-5,6,7,8-tetrahydrofolyl-(gamma-L-Glu)(n) + L-glutamate + ATP = (6S)-5,6,7,8-tetrahydrofolyl-(gamma-L-Glu)(n+1) + ADP + phosphate + H(+) [RHEA:10580]
Other members. Genes: GQ602_006874 (A0A8H4Q212)
